fatty acid β-oxidation III (unsaturated, odd number)

Organism: Zea mays CML69
Source: MaizeGDB_E2P2_CML69 E2P2 pathway table (computationally predicted pathway/genome database)

Identifier: PWY-5137
Pathway class: Fatty Acid Degradation
Evidence in the reference record: experimental

Summary (from the reference record of this pathway):
When fatty acids that contain a cis-double bond on odd-numbered carbons are processed by short-chain acyl-CoA oxidase, the first enzyme of the peroxisomal/glyoxisomal β-oxidation pathway of plants (see fatty acid β-oxidation II (peroxisome)), they are converted to a (3Z)-3-enoyl-CoA. These compounds must be converted to a (2E)-2-enoyl-CoA before they can be processed further [PMID 11755682]. The conversion is catalyzed by delta-3, delta2-enoyl-CoA isomerase, an activity of the multifunction protein (MFP). Such a monofunctional protein having delta-3, delta2-enoyl-CoA isomerase activity has been isolated from cucumber peroxisomes [PMID 2013292].

Reactions in order:
1. a (3Z)-3-enoyl-CoA => a (2E)-2-enoyl-CoA (EC 5.3.3.8; ENOYL-COA-DELTA-ISOM-RXN)
   enzyme: Delta(3)-Delta(2)-enoyl-CoA isomerase, encoded by Zm00020ab120970, Zm00020ab206420, Zm00020ab240550, Zm00020ab240560, Zm00020ab289940, Zm00020ab297440, Zm00020ab343020, Zm00020ab345440, Zm00020ab414550

Genes (9): Zm00020ab120970, Zm00020ab206420, Zm00020ab240550, Zm00020ab240560, Zm00020ab289940, Zm00020ab297440, Zm00020ab343020, Zm00020ab345440, Zm00020ab414550
